Tetrapyrrole biosynthesis I

Organism: Amborella trichopoda
Source: Plant Reactome R-ATR-4827054; GO: tetrapyrrole biosynthetic process (GO:0033014)

Inferred computationally, by protein orthology, from the curated rice pathway; names of forms and residue numbers follow that pathway's proteins.

Part of: Cofactor biosyntheses

Steps in order:

Step 1: glutamate-1-semialdehyde 2,1-aminomutase
Inputs: glutamate-1-semialdehyde
Outputs: 5-amino-levulinate
Takes place in: plastid stroma
Catalysed by: LOC18434459, glutamate-1-semialdehyde 2,1-aminomutase activity (EC 5.4.3.8)
Where:
  glutamate-1-semialdehyde = (S)-4-amino-5-oxopentanoic acid
  5-amino-levulinate = 5-ammoniolevulinate
Leads to: step 2

Step 2: porphobilinogen synthase
Inputs: 2 5-amino-levulinate
Outputs: PBG + 2 H2O
Takes place in: plastid stroma
Catalysed by: HEMB1, porphobilinogen synthase activity (EC 4.2.1.24)
Where:
  PBG = porphobilinogen(1-)
Leads to: step 3

Step 3: hydroxymethylbilane synthase
Inputs: 4 PBG + H2O
Outputs: 4 NH3 + HMBL
Takes place in: plastid stroma
Catalysed by: HEMC, hydroxymethylbilane synthase activity (EC 2.5.1.61)
Where:
  HMBL = preuroporphyrinogen(8-)
Leads to: step 4

Step 4: uroporphyrinogen-III synthase
Inputs: HMBL
Outputs: H2O + uroporphyrinogen-III
Takes place in: plastid stroma
Catalysed by: HEMD, uroporphyrinogen-III synthase activity (EC 4.2.1.75)

Genes (4): HEMB1, HEMC, HEMD, LOC18434459